Carbohydrate-active enzymes of one genome, by CAZy family (locus or protein name [GenBank protein]).
Glycoside Hydrolases (GH) in 38 proteins; GlycosylTransferases (GT) in 34 proteins; Polysaccharide Lyases (PL) in 7 proteins; Carbohydrate Esterases (CE) in 6 proteins; Auxiliary Activitys (AA) in 1 proteins; Carbohydrate-Binding Modules (CBM) in 10 proteins

GH1 (1): AAEZ25_14465 [XAT22089.1]
GH2 (1): AAEZ25_08895 [XAT24769.1]
GH3 (3): AAEZ25_17190 [XAT22558.1]; AAEZ25_08710 (NagZ) [XAT24737.1]; AAEZ25_05555 [XAT24176.1]
GH4 (1): AAEZ25_01580 [XAT23488.1]
GH5 (1): AAEZ25_18070 [XAT22720.1]
GH13 (2): AAEZ25_03375 (TreC) [XAT23797.1]; AAEZ25_00085 [XAT23225.1]
GH23 (4): AAEZ25_06450 (MltF) [XAT24331.1]; AAEZ25_09295 [XAT24843.1]; AAEZ25_16385 (SltY) [XAT22415.1]; AAEZ25_18290 (MltC) [XAT22756.1]
GH23+CBM50+CBM50 (1): AAEZ25_15480 (MltD) [XAT22262.1]
GH24 (1): AAEZ25_10960 [XAT21471.1]
GH31 (1): AAEZ25_18845 [XAT22857.1]
GH36 (1): AAEZ25_12855 [XAT21794.1]
GH42 (1): AAEZ25_18825 [XAT22853.1]
GH53 (1): AAEZ25_18820 [XAT22852.1]
GH73 (1): AAEZ25_12445 (FlgJ) [XAT21722.1]
GH77 (1): AAEZ25_01780 (MalQ) [XAT23526.1]
GH94 (1): AAEZ25_17160 [XAT22552.1]
GH102 (1): AAEZ25_15780 (MltA) [XAT22314.1]
GH103 (2): AAEZ25_07520 (MltB) [XAT24519.1]; AAEZ25_11040 [XAT21486.1]
GH105 (1): AAEZ25_18890 [XAT22866.1]
GH130 (1): AAEZ25_08430 [XAT24684.1]
GH154 (1): AAEZ25_18875 [XAT22863.1]
GH192 (1): AAEZ25_17150 [XAT22550.1]
GHnc (5): AAEZ25_18205 [XAT22743.1]; AAEZ25_18230 [XAT22747.1]; AAEZ25_13380 [XAT21892.1]; AAEZ25_13395 [XAT21895.1]; AAEZ25_08655 (MltG) [XAT24727.1]
GT1 (1): AAEZ25_11530 [XAT21573.1]
GT2 (7): AAEZ25_20395 [XAT23125.1]; AAEZ25_11540 [XAT21575.1]; AAEZ25_11690 (PgaC) [XAT21600.1]; AAEZ25_05310 [XAT24135.1]; AAEZ25_05275 [XAT24130.1]; AAEZ25_01490 [XAT23470.1]; AAEZ25_09375 (ArnC) [XAT24857.1]
GT4 (2): AAEZ25_05280 [XAT24131.1]; AAEZ25_05290 [XAT24132.1]
GT5 (1): AAEZ25_01840 (GlgA) [XAT23536.1]
GT9 (4): AAEZ25_01495 [XAT23471.1]; AAEZ25_16215 (RfaQ) [XAT22386.1]; AAEZ25_20385 (RfaC) [XAT23124.1]; AAEZ25_20380 (RfaF) [XAT23123.1]
GT19 (1): AAEZ25_15615 (LpxB) [XAT22281.1]
GT25 (1): AAEZ25_13850 [XAT21976.1]
GT26 (1): AAEZ25_00625 (WecG) [XAT23317.1]
GT28 (1): AAEZ25_16885 (MurG) [XAT22503.1]
GT30 (1): AAEZ25_20390 (WaaA) [XAT25254.1]
GT35 (1): AAEZ25_01835 (GlgP) [XAT23535.1]
GT41 (1): AAEZ25_04640 [XAT24015.1]
GT51 (4): AAEZ25_05630 (PbpC) [XAT24189.1]; AAEZ25_01690 (MrcA) [XAT23508.1]; AAEZ25_03840 (MrcB) [XAT23879.1]; AAEZ25_03580 (MtgA) [XAT23834.1]
GT56 (1): AAEZ25_00615 [XAT23315.1]
GT60 (1): AAEZ25_07545 [XAT24524.1]
GT83 (1): AAEZ25_09390 (ArnT) [XAT24860.1]
GT108 (1): AAEZ25_08435 [XAT24685.1]
GT119 (2): AAEZ25_05780 (MrdB) [XAT24215.1]; AAEZ25_16880 (FtsW) [XAT22502.1]
GT120 (1): AAEZ25_00620 (WzyE) [XAT23316.1]
GT121 (1): AAEZ25_16220 [XAT22387.1]
PL2 (2): AAEZ25_02120 [XAT23582.1]; AAEZ25_09230 [XAT24830.1]
PL8 (1): AAEZ25_16055 [XAT22358.1]
PL17 (1): AAEZ25_02470 [XAT23641.1]
PL22 (1): AAEZ25_09180 (OgL) [XAT24820.1]
PL38 (2): AAEZ25_02475 [XAT23642.1]; AAEZ25_02500 [XAT23647.1]
CE4 (1): AAEZ25_06010 [XAT25107.1]
CE4+GH153 (1): AAEZ25_11695 (PgaB) [XAT21601.1]
CE8 (1): AAEZ25_16250 [XAT22393.1]
CE9 (2): AAEZ25_05920 (NagA) [XAT24236.1]; AAEZ25_18900 (NagA) [XAT22868.1]
CE11 (1): AAEZ25_16915 (LpxC) [XAT25226.1]
AA10 (1): AAEZ25_04735 [XAT24034.1]
CBM6 (1): AAEZ25_06630 [XAT24364.1]
CBM12 (1): AAEZ25_19335 [XAT22943.1]
CBM32 (1): AAEZ25_02115 [XAT23581.1]
CBM34+GH13 (1): AAEZ25_04845 (MalZ) [XAT24053.1]
CBM48+GH13 (2): AAEZ25_01850 (GlgX) [XAT23537.1]; AAEZ25_01855 (GlgB) [XAT23538.1]
CBM50 (2): AAEZ25_11145 (MepM) [XAT21505.1]; AAEZ25_04045 (NlpD) [XAT23915.1]
CBM50+CBM50 (1): AAEZ25_19030 (AmiB) [XAT22891.1]

Together, these records describe Yersinia pestis 91_KR.